One subsystem of EMBL GEMs Thiohalospira halophila DSM 15071 HL3, a genome-scale metabolic model of Thiohalospira halophila DSM 15071 HL3: 20 reactions and 21 genes.
The model file names no subsystems; reactions are grouped by the subsystem or pathway that their identifiers have in BiGG, VMH, KEGG or MetaCyc, so a group may be only a fragment of its pathway.

reaction | equation | compartment | EC | gene rule | PMID
3-deoxy-D-arabino-heptulosonate 7-phosphate synthetase | D-Erythrose 4-phosphate + H2O + Phosphoenolpyruvate => 2-Dehydro-3-deoxy-D-arabino-heptonate 7-phosphate + Phosphate | cytosol | 2.5.1.54 | WP_093427023.1 | -
3-dehydroquinate synthase | 2-Dehydro-3-deoxy-D-arabino-heptonate 7-phosphate => 3-Dehydroquinate + Phosphate | cytosol | 4.2.3.4 | WP_093428485.1 | -
3-dehydroquinate dehydratase, irreversible | 3-Dehydroquinate => 3-Dehydroshikimate + H2O | cytosol | 4.2.1.10 | WP_093427507.1 | -
Shikimate dehydrogenase | 3-Dehydroshikimate + H+ + NADPH <=> NADP+ + Shikimate | cytosol | 1.1.1.282 | WP_093428990.1 | -
Shikimate kinase | ATP + Shikimate => ADP + H+ + Shikimate 5-phosphate | cytosol | 2.7.1.71 | WP_093428486.1 | -
3-phosphoshikimate 1-carboxyvinyltransferase | Phosphoenolpyruvate + Shikimate 5-phosphate <=> 5-O-(1-Carboxyvinyl)-3-phosphoshikimate + Phosphate | cytosol | 2.5.1.19 | WP_093427353.1 | -
Chorismate synthase | 5-O-(1-Carboxyvinyl)-3-phosphoshikimate => Chorismate + Phosphate | cytosol | 4.2.3.5 | WP_093427374.1 | -
Anthranilate synthase | Chorismate + L-Glutamine => Anthranilate + L-Glutamate + H+ + Pyruvate | cytosol | 4.1.3.27 | (WP_093427104.1 and WP_093428194.1) or (WP_093428194.1 and WP_093428195.1) | -
Anthranilate phosphoribosyltransferase | Anthranilate + 5-Phospho-alpha-D-ribose 1-diphosphate => Diphosphate + N-(5-Phospho-D-ribosyl)anthranilate | cytosol | 2.4.2.18 | WP_093428193.1 | -
Phosphoribosylanthranilate isomerase (irreversible) | N-(5-Phospho-D-ribosyl)anthranilate => 1-(2-Carboxyphenylamino)-1-deoxy-D-ribulose 5-phosphate | cytosol | 5.3.1.24 | WP_093427299.1 | -
Indole-3-glycerol-phosphate synthase | 1-(2-Carboxyphenylamino)-1-deoxy-D-ribulose 5-phosphate + H+ => C'-(3-Indolyl)-glycerol 3-phosphate + CO2 + H2O | cytosol | 4.1.1.48 | WP_093428192.1 | -
Tryptophan synthase (indoleglycerol phosphate) | C'-(3-Indolyl)-glycerol 3-phosphate + L-Serine => Glyceraldehyde 3-phosphate + H2O + L-Tryptophan | cytosol | 4.2.1.20 | (WP_093427297.1 and WP_093427298.1) or (WP_093427297.1 and WP_093429021.1) | -
Tryptophan synthase (indoleglycerol phosphate) | C'-(3-Indolyl)-glycerol 3-phosphate => Glyceraldehyde 3-phosphate + Indole | cytosol | 4.2.1.20 | WP_093427297.1 | -
Tryptophan synthase (indole) | Indole + L-Serine => H2O + L-Tryptophan | cytosol | 4.2.1.20 | WP_093427298.1 | -
Phenylalanine transaminase | 2-Oxoglutarate + L-Phenylalanine <=> L-Glutamate + Phenylpyruvate | cytosol | 2.6.1.9 | WP_093427355.1 or WP_093427366.1 or WP_093428336.1 or WP_093429006.1 | -
Tyrosine transaminase | 2-Oxoglutarate + L-Tyrosine <=> 3-(4-Hydroxyphenyl)pyruvate + L-Glutamate | cytosol | 2.6.1.1, 2.6.1.5, 2.6.1.57 | WP_093427355.1 or WP_093427366.1 or WP_093428336.1 | -
Chorismate mutase | Chorismate => Prephenate | cytosol | 5.4.99.5 | WP_093427356.1 | -
Prephenate dehydrogenase | NAD+ + Prephenate => 3-(4-Hydroxyphenyl)pyruvate + CO2 + NADH | cytosol | 1.3.1.12 | WP_093427353.1 | -
Prephenate dehydratase | H+ + Prephenate => CO2 + H2O + Phenylpyruvate | cytosol | 4.2.1.91 | WP_093427356.1 | -
Indole 3 pyruvate decarboxylase | H+ + Indolepyruvate <=> CO2 + Indole 3 acetaldehyde | cytosol | 4.1.1.74 | - | -

Genes: WP_093428193.1, WP_093427104.1, WP_093428194.1, WP_093428195.1, WP_093427356.1, WP_093427374.1, WP_093427023.1, WP_093428485.1, WP_093427507.1, WP_093428192.1, WP_093427355.1, WP_093427366.1, WP_093428336.1, WP_093429006.1, WP_093427353.1, WP_093427299.1, WP_093428990.1, WP_093428486.1, WP_093427297.1, WP_093427298.1, WP_093429021.1

Subsystem: Tyrosine, Tryptophan, and Phenylalanine Metabolism